Organism: Equus caballus

Ligands in cell-cell communication lists:
1. IL5 (Interleukin-5): listed by ConnectomeDB2025; inferred from the human pair; PMID 10880230, 1732409, 7721873

Receptor: IL5RA